Lysine biosynthesis in Sphingomonas indica Dd16
Subsystem of EMBL GEMs Sphingomonas indica Dd16, a genome-scale metabolic model of Sphingomonas indica Dd16. It holds 3 reactions and 2 genes.
The model file names no subsystems; reactions are grouped by the subsystem or pathway that their identifiers have in BiGG, VMH, KEGG or MetaCyc, so a group may be only a fragment of its pathway.

1. L-2,3,4,5-tetrahydrodipicolinate N2-acetyltransferase, EC 2.3.1.89
   Acetyl-CoA + H2O + 2,3,4,5-Tetrahydrodipicolinate → Coenzyme A + N-Acetyl-L-2-amino-6-oxopimelate  (cytosol)
   Genes: WP_085217755.1

2. E N-acetyl-L,L-diaminopimelate aminotransferase, EC 2.6.1.-
   L-Glutamate + N-Acetyl-L-2-amino-6-oxopimelate ⇌ 2-Oxoglutarate + N6-Acetyl-LL-2,6-diaminoheptanedioate  (cytosol)
   Genes: WP_085217210.1

3. N-acetyl-L,L-diaminopimelate deacetylase, EC 3.5.1.47
   H2O + N6-Acetyl-LL-2,6-diaminoheptanedioate ⇌ LL-2,6-Diaminoheptanedioate + Acetate  (cytosol)

Genes: WP_085217210.1, WP_085217755.1